One subsystem of Lactobacillus kefiri strain Olga (Tjmoutinho/Lactobacillus), a genome-scale metabolic model of Lentilactobacillus kefiri: 3 reactions and 3 genes.
The model file names no subsystems; reactions are grouped by the subsystem or pathway that their identifiers have in BiGG, VMH, KEGG or MetaCyc, so a group may be only a fragment of its pathway.

- L-Glutamate ⇌ D-Glutamate in the cytosol. glutamate racemase (EC 5.1.1.3), encoded by 33962_._4_._peg_._1732 or 33962_._4_._peg_._1874.
- ATP + D-Glutamate + UDP-N-acetylmuramoyl-L-alanine → ADP + Phosphate + H+ + UDP-N-acetylmuramoyl-L-alanyl-D-glutamate in the cytosol. UDP-N-acetylmuramoyl-L-alanine:D-glutamate ligase(ADP-forming) (EC 6.3.2.9), encoded by 33962_._4_._peg_._1532.
- ATP + L-Alanine + UDP-MurNAc → ADP + Phosphate + H+ + UDP-N-acetylmuramoyl-L-alanine in the cytosol. UDP-N-acetylmuramate:L-alanine ligase (ADP-forming) (EC 6.3.2.8), no gene assigned.

Subsystem: D-Glutamine and D-glutamate metabolism